One subsystem of EMBL GEMs Streptomyces tsukubensis F601, a genome-scale metabolic model of Streptomyces tsukubensis F601: 3 reactions and 3 genes.
The model file names no subsystems; reactions are grouped by the subsystem or pathway that their identifiers have in BiGG, VMH, KEGG or MetaCyc, so a group may be only a fragment of its pathway.

- H+ [periplasm] + 3 Hydroxyphenylacetic acid [periplasm] -> H+ [cytosol] + 3 Hydroxyphenylacetic acid [cytosol]. HPA permease, encoded by WP_077965395.1.
- H+ + NADH + O2 + 3 Hydroxyphenylacetic acid -> H2O + NAD+ + 3-4-Dihydroxyphenylacetate in the cytosol. HPA monooxygenase (EC 1.14.14.9), no gene assigned.
- Phenylacetic acid [extracellular space] <-> Phenylacetic acid [periplasm]. Phenylacetic acid transport via outer membrane porin, encoded by WP_077963925.1 or WP_077969484.1.

Genes: WP_077965395.1, WP_077963925.1, WP_077969484.1

Subsystem: Aromatic Acid Breakdown